Organism: Carica papaya
Source: MapMan bin assignment (PLAZA 5.0)

Outer envelope insertion system (1):
Cpa.g.sc63.43

Outer envelope TOC system (8):
Cpa.g.sc362.2, Cpa.g.sc46.61, Cpa.g.sc9.215, Cpa.g.sc217.9, Cpa.g.sc37.176, Cpa.g.sc81.103, Cpa.g.sc938.2, Cpa.g.sc33.189

Inner envelope TIC system (20):
Cpa.g.sc10.247, Cpa.g.sc107.80, Cpa.g.sc116.57, Cpa.g.sc148.47, Cpa.g.sc157.14, Cpa.g.sc157.20, Cpa.g.sc162.36, Cpa.g.sc173.16, Cpa.g.sc189.28, Cpa.g.sc34.105, Cpa.g.sc382.2, Cpa.g.sc3885.1, Cpa.g.sc423.5, Cpa.g.sc47.64, Cpa.g.sc49.11, Cpa.g.sc62.103, Cpa.g.sc652.5, Cpa.g.sc74.2, Cpa.g.sc74.4, Cpa.g.sc91.7

Inner envelope Sec2 post-import insertion system (3):
Cpa.g.sc52.30, Cpa.g.sc20.115, Cpa.g.sc64.147

Thylakoid membrane Sec1 system (3):
Cpa.g.sc57.15, Cpa.g.sc75.6, Cpa.g.sc9.287

Thylakoid membrane Tat system (3):
Cpa.g.sc107.83, Cpa.g.sc117.91, Cpa.g.sc65.92

Thylakoid membrane SRP insertion system (7):
Cpa.g.sc18.211, Cpa.g.sc190.3, Cpa.g.sc2033.1, Cpa.g.sc369.3, Cpa.g.sc46.167, Cpa.g.sc5.5, Cpa.g.sc97.36

MapMan bin: Protein translocation > chloroplast
Identifier: 23.1
Parent bin: Protein translocation
Child terms with annotated genes: Protein translocation > chloroplast > outer envelope insertion system (1); Protein translocation > chloroplast > outer envelope TOC translocation system (8); Protein translocation > chloroplast > inner envelope TIC translocation system (20); Protein translocation > chloroplast > inner envelope Sec2 post-import insertion system (3); Protein translocation > chloroplast > thylakoid membrane Sec1 translocation system (3); Protein translocation > chloroplast > thylakoid membrane Tat translocation system (3); Protein translocation > chloroplast > thylakoid membrane SRP insertion system (7)
